# Naphthalene degradation - Christiangramia fulva
KEGG pathway grs00626
Organism: Christiangramia fulva (Prokaryotes > Bacteria > Bacteroidota > Christiangramia)
Projected from a reference pathway through KEGG orthologs, so not all of it need apply to this organism.
Class: Metabolism > Xenobiotics biodegradation and metabolism

[Reactions]
* 1-Hydroxymethylnaphthalene => 1-Naphthaldehyde. 1-Hydroxymethylnaphthalene + NAD+ <=> 1-Naphthaldehyde + NADH + H+ (R06917, EC 1.1.1.1). Catalysed by alcohol dehydrogenase, propanol-preferring: C7S20_10030.
* (2-Naphthyl)methanol => 2-Naphthaldehyde. (2-Naphthyl)methanol + NAD+ <=> 2-Naphthaldehyde + NADH + H+ (R06927, EC 1.1.1.1). Catalysed by alcohol dehydrogenase, propanol-preferring: C7S20_10030.
